A KEGG organism pathway
Organism: Lentilactobacillus laojiaonis (Prokaryotes > Bacteria > Bacilli > Lentilactobacillus)
Projected from a reference pathway through KEGG orthologs, so not all of it need apply to this organism.
Only part of this genome's gene assignments is listed here.

## Reactions
* Acetoacetyl-CoA => Acetyl-CoA. 2 Acetyl-CoA <=> CoA + Acetoacetyl-CoA (R00238, EC 2.3.1.9). Catalysed by acetyl-CoA C-acetyltransferase: LHL71_00230.

This pathway is Lysine degradation - Lentilactobacillus laojiaonis.
KEGG pathway llao00310
Class: Metabolism > Amino acid metabolism
